Heme O biosynthesis in Rathayibacter oskolensis

Class: Porphyrin-containing compound metabolism. Proteins placed by automatic annotation (unreviewed entries).

Sub-pathway: heme O from protoheme
Step 1 of 1: heme o synthase (EC 2.5.1.141). Genes: ctaB (SAMN06295885_1559, A0A1X7NLT0)
  heme b + (2E,6E)-farnesyl diphosphate + H2O = Fe(II)-heme o + diphosphate [RHEA:28070]
